# Protein homeostasis > autophagy > phagophore expansion > membrane shuttling

Organism: Marchantia polymorpha
Source: MapMan bin assignment (PLAZA 5.0)

Protein homeostasis > autophagy > phagophore expansion > membrane shuttling > ATG9-2-18 membrane-recruiting complex (6):
Mapoly0001s0033, Mapoly0002s0148, Mapoly0005s0065, Mapoly0006s0048, Mapoly0027s0044, Mapoly0038s0067

Protein homeostasis > autophagy > phagophore expansion > membrane shuttling > ATG9-transport factor (ATG27) (1):
Mapoly0095s0003

Identifier: 19.3.3.5
Parent bin: Protein homeostasis > autophagy > phagophore expansion
Child terms with annotated genes: Protein homeostasis > autophagy > phagophore expansion > membrane shuttling > ATG9-2-18 membrane-recruiting complex (6); Protein homeostasis > autophagy > phagophore expansion > membrane shuttling > ATG9-transport factor (ATG27) (1)
